Organism: Populus trichocarpa
Source: MapMan bin assignment (PLAZA 5.0)

Large subunit gamma (2):
- LOC7468838 (AP-1 complex subunit gamma-2)
- LOC7454966 (AP-1 complex subunit gamma-2)

Large subunit beta (2):
LOC7479302 LOC7458190

Medium subunit mu (2):
- LOC7473216 (AP-1 complex subunit mu-2-like)
- LOC7492384 (AP-1 complex subunit mu-2)

Small subunit sigma (3):
LOC112323480, LOC7464913, LOC7471734

MapMan bin: Vesicle trafficking > post-Golgi trafficking > clathrin coated vesicle (CCV) machinery > AP-1 trans-Golgi network cargo adaptor complex
Identifier: 22.3.1.2
Parent bin: Vesicle trafficking > post-Golgi trafficking > clathrin coated vesicle (CCV) machinery
Child terms with annotated genes: Vesicle trafficking > post-Golgi trafficking > clathrin coated vesicle (CCV) machinery > AP-1 trans-Golgi network cargo adaptor complex > large subunit gamma (AP1G) (2); Vesicle trafficking > post-Golgi trafficking > clathrin coated vesicle (CCV) machinery > AP-1 trans-Golgi network cargo adaptor complex > large subunit beta (AP1/2B) (2); Vesicle trafficking > post-Golgi trafficking > clathrin coated vesicle (CCV) machinery > AP-1 trans-Golgi network cargo adaptor complex > medium subunit mu (AP1M) (2); Vesicle trafficking > post-Golgi trafficking > clathrin coated vesicle (CCV) machinery > AP-1 trans-Golgi network cargo adaptor complex > small subunit sigma (AP1S) (3)
